Alanine, aspartate and glutamate metabolism - Chondrinema litorale
KEGG pathway clit00250
Organism: Chondrinema litorale (Prokaryotes > Bacteria > Bacteroidota > Chondrinema)
Genes are placed on KEGG's reference pathway by orthology. The organism may not use every step.
Class: Metabolism > Amino acid metabolism

GABA (gamma-Aminobutyrate) shunt (module M00027, partly present):
(1) L-Glutamate => 4-Aminobutanoate. Reaction R00261. No gene is listed for this step.
(2) 4-Aminobutanoate <=> Succinate semialdehyde. 4-Aminobutanoate + 2-Oxoglutarate <=> Succinate semialdehyde + L-Glutamate (R01648, EC 2.6.1.19). Catalysed by 4-aminobutyrate aminotransferase / (S)-3-amino-2-methylpropionate transaminase / 5-aminovalerate transaminase: gabT (OQ292_28665).
(3) Succinate semialdehyde => Succinate. Succinate semialdehyde + NAD+ + H2O <=> Succinate + NADH + H+ (R00713, EC 1.2.1.16). Catalysed by succinate-semialdehyde dehydrogenase / glutarate-semialdehyde dehydrogenase: OQ292_28660. Alternatively: Succinate semialdehyde + NADP+ + H2O <=> Succinate + NADPH + H+ (R00714, EC 1.2.1.16, 1.2.1.79). Catalysed by succinate-semialdehyde dehydrogenase / glutarate-semialdehyde dehydrogenase: OQ292_28660.

Further reactions:
L-Glutamate <=> Ammonia + 2-Oxoglutarate. L-Glutamate + NAD+ + H2O <=> 2-Oxoglutarate + Ammonia + NADH + H+ (R00243, EC 1.4.1.3). Catalysed by glutamate dehydrogenase (NAD(P)+): OQ292_04935.
L-Glutamate <=> Ammonia + 2-Oxoglutarate. L-Glutamate + NADP+ + H2O <=> 2-Oxoglutarate + Ammonia + NADPH + H+ (R00248, EC 1.4.1.13, 1.4.1.3). Catalysed by glutamate dehydrogenase (NAD(P)+): OQ292_04935; glutamate synthase (NADPH) large chain: gltB (OQ292_12085); glutamate synthase (NADPH) small chain: OQ292_12090.
L-Glutamine + 2-Oxoglutarate => L-Glutamate. 2 L-Glutamate + NADP+ <=> L-Glutamine + 2-Oxoglutarate + NADPH + H+ (R00114, EC 1.4.1.13). Catalysed by glutamate synthase (NADPH) large chain: gltB; glutamate synthase (NADPH) small chain: OQ292_12090.
L-Glutamate => L-Glutamine. ATP + L-Glutamate + Ammonia <=> ADP + Orthophosphate + L-Glutamine (R00253, EC 6.3.1.2). Catalysed by glutamine synthetase: OQ292_08060, OQ292_19640, OQ292_19645.
L-Glutamine => Ammonia + L-Glutamate. L-Glutamine + H2O <=> L-Glutamate + Ammonia (R00256, EC 3.5.1.2, 6.3.5.5). Catalysed by glutaminase: glsA (OQ292_22750); carbamoyl-phosphate synthase large subunit: carB (OQ292_06555); carbamoyl-phosphate synthase small subunit: carA (OQ292_11055).
L-Glutamine => Carbamoyl phosphate. 2 ATP + L-Glutamine + HCO3- + H2O <=> 2 ADP + Orthophosphate + L-Glutamate + Carbamoyl phosphate (R00575, EC 6.3.5.5). Catalysed by carbamoyl-phosphate synthase large subunit: carB; carbamoyl-phosphate synthase small subunit: carA.
2-Oxoglutaramate => 2-Oxoglutarate. 2-Oxoglutaramate + H2O <=> 2-Oxoglutarate + Ammonia (R00269, EC 3.5.1.3). Catalysed by omega-amidase: OQ292_18860.
L-Glutamine => D-Glucosamine 6-phosphate. L-Glutamine + D-Fructose 6-phosphate <=> L-Glutamate + D-Glucosamine 6-phosphate (R00768, EC 2.6.1.16). Catalysed by glutamine---fructose-6-phosphate transaminase (isomerizing): glmS (OQ292_18735).
L-Glutamine => 5-Phosphoribosylamine. 5-Phosphoribosylamine + Diphosphate + L-Glutamate <=> L-Glutamine + 5-Phospho-alpha-D-ribose 1-diphosphate + H2O (R01072, EC 2.4.2.14). Catalysed by amidophosphoribosyltransferase: OQ292_12460.
(S)-1-Pyrroline-5-carboxylate <=> L-Glutamate. (S)-1-Pyrroline-5-carboxylate + NAD+ + 2 H2O <=> L-Glutamate + NADH + H+ (R00707, EC 1.2.1.88). Catalysed by 1-pyrroline-5-carboxylate dehydrogenase: pruA (OQ292_07520).
(S)-1-Pyrroline-5-carboxylate <=> L-Glutamate. (S)-1-Pyrroline-5-carboxylate + NADP+ + 2 H2O <=> L-Glutamate + NADPH + H+ (R00708, EC 1.2.1.88). Catalysed by 1-pyrroline-5-carboxylate dehydrogenase: pruA.
Pyruvate => L-Alanine. L-Alanine + NAD+ + H2O <=> Pyruvate + Ammonia + NADH + H+ (R00396, EC 1.4.1.1). Catalysed by alanine dehydrogenase: ald (OQ292_01185), OQ292_07510.
2-Oxosuccinamate => Oxaloacetate. 2-Oxosuccinamate + H2O <=> Oxaloacetate + Ammonia (R00348, EC 3.5.1.3). Catalysed by omega-amidase: OQ292_18860.
L-Aspartate <=> Oxaloacetate. L-Aspartate + 2-Oxoglutarate <=> Oxaloacetate + L-Glutamate (R00355, EC 2.6.1.1). Catalysed by aspartate aminotransferase: OQ292_18300.
L-Aspartate => Oxaloacetate. L-Aspartate + H2O + Oxygen <=> Oxaloacetate + Ammonia + Hydrogen peroxide (R00357, EC 1.4.3.16). Catalysed by L-aspartate oxidase: nadB (OQ292_20870).
L-Asparagine => L-Aspartate. L-Asparagine + H2O <=> L-Aspartate + Ammonia (R00485, EC 3.5.1.1). Catalysed by L-asparaginase: OQ292_16425; L-asparaginase / beta-aspartyl-peptidase: OQ292_01780.
L-Aspartate <=> L-Asparagine. ATP + L-Aspartate + L-Glutamine + H2O <=> AMP + Diphosphate + L-Asparagine + L-Glutamate (R00578, EC 6.3.5.4). Catalysed by asparagine synthase (glutamine-hydrolysing): asnB (OQ292_00480), asnB (OQ292_08140).
L-Aspartate => N6-(1,2-Dicarboxyethyl)-AMP. GTP + IMP + L-Aspartate <=> GDP + Orthophosphate + N6-(1,2-Dicarboxyethyl)-AMP (R01135, EC 6.3.4.4). Catalysed by adenylosuccinate synthase: OQ292_12015.
N6-(1,2-Dicarboxyethyl)-AMP => Fumarate. N6-(1,2-Dicarboxyethyl)-AMP <=> Fumarate + AMP (R01083, EC 4.3.2.2). Catalysed by adenylosuccinate lyase: purB (OQ292_01190).
L-Aspartate => N-Carbamoyl-L-aspartate. Carbamoyl phosphate + L-Aspartate <=> Orthophosphate + N-Carbamoyl-L-aspartate (R01397, EC 2.1.3.2). Catalysed by aspartate carbamoyltransferase catalytic subunit: OQ292_00960.
L-Aspartate => N-(L-Arginino)succinate. ATP + L-Citrulline + L-Aspartate <=> AMP + Diphosphate + N-(L-Arginino)succinate (R01954, EC 6.3.4.5). Catalysed by argininosuccinate synthase: argG (OQ292_19550).
N-(L-Arginino)succinate => Fumarate. N-(L-Arginino)succinate <=> Fumarate + L-Arginine (R01086, EC 4.3.2.1). Catalysed by argininosuccinate lyase: argH (OQ292_13725).
